MapMan bin: Vesicle trafficking > multi-pathway trafficking regulation > vesicle tethering > HOPS/CORVET tethering complexes > HOPS-specific component VPS39
Species: Solanum lycopersicum
Database: MapMan bin assignment (MapMan store resource 539)
Identifier: 22.5.2.9.5
Parent bin: Vesicle trafficking > multi-pathway trafficking regulation > vesicle tethering > HOPS/CORVET tethering complexes

Genes assigned to this bin (2):
- LOC101260684 (vacuolar sorting protein 39)
- LOC101266347 (vacuolar sorting protein 39-like)
